Pathway: Novobiocin biosynthesis - Hyphomicrobium sp. MC1
KEGG pathway hmc00401
Organism: Hyphomicrobium sp. MC1 (Prokaryotes > Bacteria > Alphaproteobacteria > Hyphomicrobium)
The steps and any description are KEGG's general ones. This genome's genes are matched to them by orthology.
Class: Metabolism > Biosynthesis of other secondary metabolites

## Reactions
- L-Tyrosine <=> 3-(4-Hydroxyphenyl)pyruvate. L-Tyrosine + 2-Oxoglutarate <=> 3-(4-Hydroxyphenyl)pyruvate + L-Glutamate (R00734, EC 2.6.1.1, 2.6.1.9). Catalysed by aspartate aminotransferase: aatA (HYPMC_0970); histidinol-phosphate aminotransferase: HYPMC_1286, hisC (HYPMC_4072).
- Prephenate => 3-(4-Hydroxyphenyl)pyruvate. Prephenate + NAD+ <=> 3-(4-Hydroxyphenyl)pyruvate + CO2 + NADH + H+ (R01728, EC 1.3.1.12). Catalysed by cyclohexadieny/prephenate dehydrogenase: HYPMC_4071.
